Molybdopterin biosynthesis in Epilithonimonas hispanica

Class: Cofactor biosynthesis. Proteins placed by automatic annotation (unreviewed entries).

Member: molybdopterin adenylyltransferase (EC 2.7.7.75). Genes: DRF58_13340 (A0A3D9CSJ5)
  molybdopterin + ATP + H(+) = adenylyl-molybdopterin + diphosphate [RHEA:31331]
Member: molybdopterin molybdotransferase (EC 2.10.1.1). Genes: DRF58_13295 (A0A3D9CSB6)
  adenylyl-molybdopterin + molybdate = Mo-molybdopterin + AMP + H(+) [RHEA:35047]
Member: GTP 3',8-cyclase (EC 4.1.99.22). Genes: moaA (DRF58_13285, A0A3D9CSN8)
  GTP + AH2 + S-adenosyl-L-methionine = (8S)-3',8-cyclo-7,8-dihydroguanosine 5'-triphosphate + 5'-deoxyadenosine + L-methionine + A + H(+) [RHEA:49576]
